# Protein biosynthesis > ribosome biogenesis > small ribosomal subunit (SSU)

Organism: Triticum aestivum
Source: MapMan bin assignment (PLAZA 5.0)

Protein biosynthesis > ribosome biogenesis > small ribosomal subunit (SSU) > SSU proteome (213):
LOC123167182, LOC123117457, LOC123043389, LOC123051259, LOC123113859, LOC123187911, LOC123044244, LOC123147547, LOC123087402, LOC123103126, LOC100682448, LOC123086417, LOC123096533, LOC123062447, LOC123071345, LOC123188990, LOC123060844, LOC123074922, TraesCS1A03G0969900, LOC123081012, TraesCS3B03G0078200, LOC123071316, LOC123114060, LOC123093407, TraesCS7B03G0952400,
LOC123079656, LOC123136157, TraesCS7B03G1201500, LOC123113572, LOC123061845, LOC123105175, LOC123156961, LOC123161787, LOC123110881, LOC123041760, LOC123113650, LOC123095787, LOC123168714, LOC123102740, LOC123105612, LOC123092417, LOC123157009, LOC123105549, LOC123053318, LOC123111319, LOC123123461, LOC123052329, LOC123102117, LOC123165192, LOC606342,
LOC123110947, LOC123052684, LOC123085612, TraesCS7D03G0296700, LOC123124192, LOC123132390, TraesCS5A03G0317800, LOC123111567, LOC123159959, LOC123059459, LOC123098376, LOC123190591, LOC123166573, LOC543424, LOC123091641, LOC123188080, LOC123098682, LOC123043386, LOC123049766, TraesCS2B03G0125100, LOC123053083, LOC123189158, LOC123079591, LOC123053243, LOC123157203,
LOC123069427, LOC123052121, LOC123160525, LOC123045473, LOC123187216, LOC123105643, LOC123157862, LOC123113932, TraesCS6B03G1156300, LOC123062526, LOC123079681, TraesCS2B03G1353600, LOC123045410, LOC123191404, LOC123102726, LOC123086814, LOC123051623, LOC123085849, LOC123091639, LOC123189218, LOC123066768, LOC123165679, LOC123071233, LOC123123361, LOC123096162,
LOC123070751, LOC123051995, LOC123144808, LOC123187941, LOC123038864, LOC123096534, LOC123116343, TraesCS5D03G0104100, LOC123122982, LOC123051258, LOC123047031, LOC123062506, LOC123071230, LOC123112799, LOC123091976, LOC123079586, LOC123113717, LOC123043764, LOC123119898, LOC123120898, LOC123147979, LOC123062616, LOC123044932, LOC123110214, LOC123046457,
LOC123044114, LOC123068729, LOC123068310, TraesCS6A03G0944000, TraesCS7D03G0746000, LOC123044469, LOC123105378, LOC123088168, LOC123053242, TraesCS6D03G0823100, LOC123052042, LOC123167508, TraesCS4A03G0041200, TraesCS3B03G0548900, LOC123149423, LOC123063705, LOC123170464, LOC123121722, LOC123078946, LOC123097498, LOC123084696, LOC123180528, LOC123074923, LOC123180607, LOC123086419,
LOC123144447, LOC123117846, LOC543076, LOC123042186, LOC542931, LOC123159498, LOC123054306, LOC123093263, LOC542966, LOC123188641, LOC123122448, TraesCS5A03G0256200, TraesCS1D03G0942600, LOC123103374, LOC123091157, LOC123090517, LOC123105436, LOC123187557, LOC123077931, LOC543174, LOC123123100, LOC123164128, LOC123139883, LOC123187217, LOC123181103,
LOC123188497, LOC542963, LOC123182298, TraesCS2A03G0987200, LOC123137260, LOC123041802, LOC123097326, LOC123060232, LOC123062030, TraesCS6A03G0636600, TraesCS3B03G0862200, TraesCS1B03G1153700, LOC123059212, LOC123180759, TraesCS1A03G0969800, LOC123149133, LOC123144251, LOC123123169, TraesCS7A03G0779200, LOC123181274, LOC123046228, LOC123143951, TraesCS2A03G1371400, LOC123120414, LOC123052789,
LOC123060376, LOC123052083, LOC123070537, LOC123074740, LOC123082585, LOC123136441, LOC123063701, TraesCS4A03G0454000, LOC123044207, LOC123123231, LOC123187980, LOC123044162, LOC123077234

Protein biosynthesis > ribosome biogenesis > small ribosomal subunit (SSU) > SSU processome (90):
LOC123051964, LOC123122053, LOC123097893, LOC123046413, LOC123062360, TraesCS2B03G1205100, LOC123104301, LOC123131923, LOC123160596, LOC123069341, LOC123071775, LOC123180238, LOC123091017, LOC123188837, LOC123062909, LOC123190354, LOC123086908, LOC123079496, LOC123157014, LOC123164973, LOC123086958, LOC123159149, LOC123091064, LOC123170430, LOC123046624,
LOC123045127, LOC123080098, LOC123077935, LOC123111276, LOC123046978, LOC123112554, LOC123190147, LOC123096027, LOC123189286, TraesCS2D03G1019000, LOC123191071, LOC123044081, LOC123166557, LOC123149655, LOC123044093, LOC123138117, LOC123108255, LOC123055236, LOC123063429, LOC123052964, LOC123104109, LOC123096079, LOC123140460, LOC123187844, LOC123167020,
LOC123182659, LOC123147344, LOC123103083, LOC123060774, LOC123120459, LOC123102188, LOC123087844, LOC123071130, LOC123112334, LOC123077856, LOC123092623, LOC123175639, LOC123128269, LOC123119374, LOC123060847, LOC123102932, LOC123054255, LOC123111097, LOC123093534, LOC123156232, LOC123054809, LOC123047436, LOC123187833, LOC123113679, LOC543426,
LOC123190652, TraesCS5D03G0608300, LOC123160359, LOC123143853, LOC123149536, LOC123105405, LOC123145365, LOC123123199, LOC123164685, LOC123120091, LOC123054499, LOC123051954, TraesCS2A03G1075600, LOC123069430, LOC123147891

Identifier: 17.1.3
Parent bin: Protein biosynthesis > ribosome biogenesis
Child terms with annotated genes: Protein biosynthesis > ribosome biogenesis > small ribosomal subunit (SSU) > SSU proteome (213); Protein biosynthesis > ribosome biogenesis > small ribosomal subunit (SSU) > SSU processome (90)
